Organism: Lentilactobacillus buchneri subsp. silagei CD034. Proteins placed by automatic annotation (unreviewed entries).

Sub-pathway: CoA from (R)-pantothenate
Step 1 of 5: pantothenate kinase (EC 2.7.1.33). Genes: coaA (LBUCD034_1896, J9W5N4)
  (R)-pantothenate + ATP = (R)-4'-phosphopantothenate + ADP + H(+) [RHEA:16373]
Step 3 of 5: phosphopantothenoylcysteine decarboxylase (EC 4.1.1.36); phosphopantothenate--cysteine ligase (CTP) (EC 6.3.2.5). Genes: dfp (LBUCD034_1271, J9W7Y9)
  N-[(R)-4-phosphopantothenoyl]-L-cysteine + H(+) = (R)-4'-phosphopantetheine + CO2 [RHEA:16793]
  (R)-4'-phosphopantothenate + L-cysteine + CTP = N-[(R)-4-phosphopantothenoyl]-L-cysteine + CMP + diphosphate + H(+) [RHEA:19397]
Step 4 of 5: pantetheine-phosphate adenylyltransferase (EC 2.7.7.3). Genes: coaD (LBUCD034_0791, J9W4D7)
  (R)-4'-phosphopantetheine + ATP + H(+) = 3'-dephospho-CoA + diphosphate [RHEA:19801]
Step 5 of 5: dephospho-CoA kinase (EC 2.7.1.24). Genes: coaE (LBUCD034_1339, J9W896)
  3'-dephospho-CoA + ATP = ADP + CoA + H(+) [RHEA:18245]

Pathway: coenzyme A biosynthesis (cofactor biosynthesis) in Lentilactobacillus buchneri subsp. silagei CD034.
